# Cupriavidus sp. LA-1

Carbohydrate-active enzymes of this genome, by CAZy family (locus or protein name [GenBank protein]).
Taxonomy ID: 3137792
Lineage: cellular organisms; Bacteria; Pseudomonadati; Pseudomonadota; Betaproteobacteria; Burkholderiales; Burkholderiaceae; Cupriavidus; unclassified Cupriavidus
Glycoside Hydrolases (GH) in 35 proteins; GlycosylTransferases (GT) in 53 proteins; Carbohydrate Esterases (CE) in 5 proteins; Auxiliary Activitys (AA) in 1 proteins; Carbohydrate-Binding Modules (CBM) in 10 proteins

GH2 (1): LA1_6056 [BFJ76134.1]
GH3 (1): LA1_0979 (NagZ) [BFJ72015.1]
GH13 (2): LA1_7044 [BFJ77115.1]; LA1_7038 (TreY) [BFJ77109.1]
GH15 (1): LA1_3164 [BFJ74147.1]
GH19 (2): LA1_4747 [BFJ74845.1]; LA1_6168 [BFJ76245.1]
GH23 (5): LA1_3359 (SlT) [BFJ74338.1]; LA1_2686 (Mltf_1) [BFJ73677.1]; LA1_0857 (MltC) [BFJ71894.1]; LA1_0275 [BFJ71326.1]; LA1_0671 [BFJ71713.1]
GH23+CBM50 (1): LA1_1090 (MltD) [BFJ72118.1]
GH25 (1): LA1_4185 (fragment) [BFJ77774.1]
GH33 (1): LA1_4462 [BFJ78045.1]
GH37 (1): LA1_6445 (TreF) [BFJ76522.1]
GH73 (1): LA1_5802 (FlgJ) [BFJ75887.1]
GH77 (1): LA1_7041 (MalQ) [BFJ77112.1]
GH94 (1): LA1_3845 (Ndvb_1) [BFJ77436.1]
GH102 (1): LA1_0203 (MltA) [BFJ71260.1]
GH103 (1): LA1_2793 (MltB) [BFJ73781.1]
GH104 (1): LA1_4754 [BFJ74852.1]
GH144 (1): LA1_3844 [BFJ77435.1]
GH148 (1): LA1_4805 [BFJ74902.1]
GH186 (2): LA1_6942 (MdoD) [BFJ77015.1]; LA1_4737 (MdoG) [BFJ74836.1]
GHnc (2): LA1_4101 [BFJ77691.1]; LA1_4103 [BFJ77693.1]
GHnc+GH13 (1): LA1_7045 (GlgE) [BFJ77116.1]
GT1 (1): LA1_3563 (TylN) [BFJ74539.1]
GT2 (11): LA1_4736 (OpgH) [BFJ74835.1]; LA1_4801 [BFJ74898.1]; LA1_5227 (AcsaB) [BFJ75321.1]; LA1_6983 [BFJ77056.1]; LA1_2897 [BFJ73883.1]; LA1_0603 [BFJ71646.1]; LA1_6378 [BFJ76455.1]; LA1_7001 (ArnC) [BFJ77074.1]; LA1_6034 [BFJ76112.1]; LA1_6405 [BFJ76482.1]; LA1_0621 (WbbL) [BFJ71664.1]
GT4 (14): LA1_6039 (Msha_6) [BFJ76117.1]; LA1_0631 (Msha_1) [BFJ71674.1]; LA1_2641 (Mgta_1) [BFJ73634.1]; LA1_6043 (Msha_8) [BFJ76121.1]; LA1_6037 (Msha_5) [BFJ76115.1]; LA1_3833 (Msha_2) [BFJ77424.1]; LA1_6041 (Msha_7) [BFJ76119.1]; LA1_4804 (Msha_3) [BFJ74901.1]; LA1_5511 (Msha_4) [BFJ75596.1]; LA1_6045 (Msha_9) (fragment) [BFJ76123.1]; LA1_0637 (PglH) [BFJ71680.1]; LA1_0633 (WbnH) [BFJ71676.1]; LA1_4798 [BFJ74895.1]; LA1_0624 (PglA) [BFJ71667.1]
GT8 (2): LA1_2795 (Gspa_2) [BFJ73783.1]; LA1_0651 (Gspa_1) [BFJ71694.1]
GT9 (4): LA1_0635 [BFJ71678.1]; LA1_2796 [BFJ73784.1]; LA1_3026 (RfaF) [BFJ74012.1]; LA1_0506 [BFJ71553.1]
GT19 (1): LA1_1499 (LpxB) [BFJ72511.1]
GT20 (1): LA1_3163 (OtsA) [BFJ74146.1]
GT21 (1): LA1_6401 [BFJ76478.1]
GT28 (1): LA1_0245 (MurG) [BFJ71297.1]
GT30 (1): LA1_0636 (WaaA) [BFJ71679.1]
GT35 (1): LA1_7040 (MalP) [BFJ77111.1]
GT41 (1): LA1_6249 [BFJ76326.1]
GT51 (6): LA1_3642 (MtgA) [BFJ74617.1]; LA1_1972 (Mrca_2) [BFJ72979.1]; LA1_0074 (Mrca_1) [BFJ71133.1]; LA1_6412 (Mrca_4) [BFJ76489.1]; LA1_2966 (Mrca_3) [BFJ73952.1]; LA1_6620 (PbpG) [BFJ76694.1]
GT83 (2): LA1_2281 (Arnt_1) [BFJ73283.1]; LA1_7004 (Arnt_2) [BFJ77077.1]
GT84+GH189+GH94 (1): LA1_3871 (Ndvb_2) [BFJ77462.1]
GT104 (1): LA1_0982 [BFJ72018.1]
GT119 (2): LA1_3495 (MrdB) [BFJ74471.1]; LA1_0244 (FtsW) [BFJ71296.1]
GT121 (1): LA1_0650 (fragment) [BFJ71693.1]
GTnc (1): LA1_0622 [BFJ71665.1]
CE4 (3): LA1_4619 (fragment) [BFJ78200.1]; LA1_6044 [BFJ76122.1]; LA1_2665 (PuuE) [BFJ73657.1]
CE9 (1): LA1_3279 (AgaA) [BFJ74259.1]
CE11 (1): LA1_0252 (LpxC) [BFJ71304.1]
AA10+CBM73 (1): LA1_0278 (CpbD) [BFJ71329.1]
CBM48+GH13 (3): LA1_7042 (GlgX) [BFJ77113.1]; LA1_7043 (Glgb_2) [BFJ77114.1]; LA1_7039 (Glgb_1) [BFJ77110.1]
CBM50 (5): LA1_2629 (KbP) [BFJ73622.1]; LA1_2497 [BFJ73492.1]; LA1_1195 [BFJ72214.1]; LA1_3615 [BFJ74591.1]; LA1_6381 [BFJ76458.1]